Organism: Thalassotalea algicola. Proteins placed by automatic annotation (unreviewed entries).

Sub-pathway: L-histidine from 5-phospho-alpha-D-ribose 1-diphosphate
Step 1 of 9: ATP phosphoribosyltransferase (EC 2.4.2.17). Genes: hisG (HII17_07130, A0A7Y0LDU8)
  1-(5-phospho-beta-D-ribosyl)-ATP + diphosphate = 5-phospho-alpha-D-ribose 1-diphosphate + ATP [RHEA:18473]
Step 3 of 9: phosphoribosyl-AMP cyclohydrolase (EC 3.5.4.19); phosphoribosyl-ATP diphosphatase (EC 3.6.1.31). Genes: hisI (HII17_07095, A0A7Y0Q6F9)
  1-(5-phospho-beta-D-ribosyl)-5'-AMP + H2O = 1-(5-phospho-beta-D-ribosyl)-5-[(5-phospho-beta-D-ribosylamino)methylideneamino]imidazole-4-carboxamide [RHEA:20049]
  1-(5-phospho-beta-D-ribosyl)-ATP + H2O = 1-(5-phospho-beta-D-ribosyl)-5'-AMP + diphosphate + H(+) [RHEA:22828]
Step 4 of 9: 1-(5-phosphoribosyl)-5-[(5-phosphoribosylamino)methylideneamino]imidazole-4-carboxamide isomerase (EC 5.3.1.16). Genes: hisA (HII17_07105, A0A7Y0Q7R9)
  1-(5-phospho-beta-D-ribosyl)-5-[(5-phospho-beta-D-ribosylamino)methylideneamino]imidazole-4-carboxamide = 5-[(5-phospho-1-deoxy-D-ribulos-1-ylimino)methylamino]-1-(5-phospho-beta-D-ribosyl)imidazole-4-carboxamide [RHEA:15469]
Step 5 of 9: imidazole glycerol-phosphate synthase (EC 4.3.2.10). Genes: hisF (HII17_07100, A0A7Y0Q5T9)
  5-[(5-phospho-1-deoxy-D-ribulos-1-ylimino)methylamino]-1-(5-phospho-beta-D-ribosyl)imidazole-4-carboxamide + L-glutamine = D-erythro-1-(imidazol-4-yl)glycerol 3-phosphate + 5-amino-1-(5-phospho-beta-D-ribosyl)imidazole-4-carboxamide + L-glutamate + H(+) [RHEA:24793]
Step 5 of 9: imidazole glycerol-phosphate synthase (EC 4.3.2.10); glutaminase (EC 3.5.1.2). Genes: hisH (HII17_07110, A0A7Y0Q6M2)
  5-[(5-phospho-1-deoxy-D-ribulos-1-ylimino)methylamino]-1-(5-phospho-beta-D-ribosyl)imidazole-4-carboxamide + L-glutamine = D-erythro-1-(imidazol-4-yl)glycerol 3-phosphate + 5-amino-1-(5-phospho-beta-D-ribosyl)imidazole-4-carboxamide + L-glutamate + H(+) [RHEA:24793]
  L-glutamine + H2O = L-glutamate + NH4(+) [RHEA:15889]
Step 6 of 9: imidazoleglycerol-phosphate dehydratase (EC 4.2.1.19); histidinol-phosphatase (EC 3.1.3.15). Genes: hisB (HII17_07115, A0A7Y0LBM7)
  D-erythro-1-(imidazol-4-yl)glycerol 3-phosphate = 3-(imidazol-4-yl)-2-oxopropyl phosphate + H2O [RHEA:11040]
  L-histidinol phosphate + H2O = L-histidinol + phosphate [RHEA:14465]
Step 7 of 9: histidinol-phosphate transaminase (EC 2.6.1.9). Genes: hisC (HII17_07120, A0A7Y0LBU8)
  L-histidinol phosphate + 2-oxoglutarate = 3-(imidazol-4-yl)-2-oxopropyl phosphate + L-glutamate [RHEA:23744]
Step 9 of 9: histidinol dehydrogenase (EC 1.1.1.23). Genes: hisD (HII17_07125, A0A7Y0LB80)
  L-histidinol + 2 NAD(+) + H2O = L-histidine + 2 NADH + 3 H(+) [RHEA:20641]

Pathway: L-histidine biosynthesis (amino-acid biosynthesis) in Thalassotalea algicola.
